Organism: Musa acuminata
Source: MapMan bin assignment (PLAZA 5.0)

Genes assigned to this bin (8):
Ma00_g02090, Ma01_g19370, Ma03_g22320, Ma05_g20250, Ma08_g15780, Ma10_g08650, Ma11_g06810, Ma11_g21790

MapMan bin: Cell cycle organisation > mitosis and meiosis > metaphase to anaphase transition > Anaphase-Promoting Complex/Cyclosome (APC/C)-dependent ubiquitination > activator protein (CDC20)
Identifier: 13.3.3.1.4
Parent bin: Cell cycle organisation > mitosis and meiosis > metaphase to anaphase transition > Anaphase-Promoting Complex/Cyclosome (APC/C)-dependent ubiquitination
